L-valine biosynthesis in Oceanicoccus sagamiensis

Class: Amino-acid biosynthesis. Proteins placed by automatic annotation (unreviewed entries).

Sub-pathway: L-valine from pyruvate
Step 1 of 4: acetolactate synthase (EC 2.2.1.6). Genes: BST96_01060 (A0A1X9N509), BST96_01065 (A0A1X9NCX7)
  2 pyruvate + H(+) = (2S)-2-acetolactate + CO2 [RHEA:25249]
Step 2 of 4: ketol-acid reductoisomerase (NADP(+)) (EC 1.1.1.86); ketol-acid reductoisomerase [NAD(P)(+)] (EC 1.1.1.383). Genes: BST96_01050 (A0A1X9N6M4)
  (2R)-2,3-dihydroxy-3-methylbutanoate + NADP(+) = (2S)-2-acetolactate + NADPH + H(+) [RHEA:22068]
Step 3 of 4: dihydroxy-acid dehydratase (EC 4.2.1.9). Genes: ilvD (BST96_05795, A0A1X9NB56)
  (2R,3R)-2,3-dihydroxy-3-methylpentanoate = (S)-3-methyl-2-oxopentanoate + H2O [RHEA:27694]
  (2R)-2,3-dihydroxy-3-methylbutanoate = 3-methyl-2-oxobutanoate + H2O [RHEA:24809]
Step 4 of 4: branched-chain-amino-acid transaminase (EC 2.6.1.42). Genes: ilvE (BST96_07080, A0A1X9N729)
  L-leucine + 2-oxoglutarate = 4-methyl-2-oxopentanoate + L-glutamate [RHEA:18321]
  L-isoleucine + 2-oxoglutarate = (S)-3-methyl-2-oxopentanoate + L-glutamate [RHEA:24801]
  L-valine + 2-oxoglutarate = 3-methyl-2-oxobutanoate + L-glutamate [RHEA:24813]
